One subsystem of AGORA2 Flavonifractor plautii ERR2221213, a genome-scale metabolic model of Flavonifractor plautii ERR2221213, version 2.01: 14 reactions and 24 genes.

1. acetoin dehydrogenase complex, EC 2.3.1.190
   (R)-Acetoin + CoA + NAD+ ⇌ Acetaldehyde + Acetyl-CoA + H+ + NADH  (cytosol)
   Genes: unknown genes and (ERR2221213.contigs.RAST.CDS.669 or ERR2221213.contigs.RAST.CDS.1626) and ERR2221213.contigs.RAST.CDS.1625

2. Acetyl-CoA:acetoacetyl-CoA transferase, reversible, EC 2.8.3.8
   Acetoacetyl-CoA + Acetate ⇌ Acetoacetate + Acetyl-CoA  (cytosol)
   Genes: unknown gene and (ERR2221213.contigs.RAST.CDS.3628 or ERR2221213.contigs.RAST.CDS.2471 or ERR2221213.contigs.RAST.CDS.2625 or ERR2221213.contigs.RAST.CDS.2204)

3. butyrate---acetoacetate CoA-transferase, EC 2.8.3.9
   Acetoacetate + Butanoyl-CoA ⇌ Acetoacetyl-CoA + Butyrate  (cytosol)
   Genes: ERR2221213.contigs.RAST.CDS.4085 or ERR2221213.contigs.RAST.CDS.4084

4. acetoacetyl-CoA reductase reversible
   Acetoacetyl-CoA + H+ + NADPH → (S)-3-hydroxybutanoyl-CoA(4-) + NADP+  (cytosol)
   Genes: ERR2221213.contigs.RAST.CDS.237 or ERR2221213.contigs.RAST.CDS.2244 or ERR2221213.contigs.RAST.CDS.681 or ERR2221213.contigs.RAST.CDS.3555 or ERR2221213.contigs.RAST.CDS.3443

5. (S)-3-Hydroxybutanoyl-coa[c] 3-epimerase, EC 5.1.2.3
   (S)-3-hydroxybutanoyl-CoA(4-) ⇌ (R)-3-hydroxybutanoyl-CoA(4-)  (cytosol)

6. Butyrate kinase, reversible, EC 2.7.2.7
   ATP + Butyrate ⇌ ADP + Butanoyl phosphate  (cytosol)
   Genes: ERR2221213.contigs.RAST.CDS.679 or ERR2221213.contigs.RAST.CDS.2878

7. Phosphate butyryltransferase (EC 2.3.1.19)
   Butanoyl-CoA + phosphate ⇌ Butanoyl phosphate + CoA  (cytosol)
   Genes: ERR2221213.contigs.RAST.CDS.678 or ERR2221213.contigs.RAST.CDS.2877

8. acetyl-CoA: 4-hydroxybutanoate CoA transferase, EC 2.8.3.-
   4-Hydroxybutanoate + Acetyl-CoA ⇌ 4-Hydroxybutyryl-CoA + Acetate  (cytosol)
   Genes: ERR2221213.contigs.RAST.CDS.1321

9. 3-hydroxybutyryl-CoA dehydratase, EC 4.2.1.55
   4-Hydroxybutyryl-CoA ⇌ 3-Butenoyl-CoA + H2O  (cytosol)
   Genes: ERR2221213.contigs.RAST.CDS.1325 or ERR2221213.contigs.RAST.CDS.452

10. Vinylacetyl-CoA delta3-delta2-isomerase, EC 5.3.3.3
   3-Butenoyl-CoA ⇌ crotonoyl-CoA(4-)  (cytosol)
   Genes: ERR2221213.contigs.RAST.CDS.1325 or ERR2221213.contigs.RAST.CDS.452

11. acyl-CoA dehydrogenase (butanoyl-CoA)
   crotonoyl-CoA(4-) + H+ + NADH → Butanoyl-CoA + NAD+  (cytosol)
   Genes: ERR2221213.contigs.RAST.CDS.238 or ERR2221213.contigs.RAST.CDS.2999 or ERR2221213.contigs.RAST.CDS.454

12. Butyryl-CoA:acetate CoA-transferase, EC 2.8.3.8
   Acetate + Butanoyl-CoA → Acetyl-CoA + Butyrate  (cytosol)

13. Conversion of crotonoyl-CoA to butyryl-CoA by Bcd-Etf complex
   crotonoyl-CoA(4-) + Oxidized ferredoxin + 2 H+ + 2 NADH ⇌ Butanoyl-CoA + Reduced ferredoxin + 2 NAD+  (cytosol)

14. Ferredoxin:NAD oxidoreductase, generating a proton motive force, EC 1.18.1.3
   Reduced ferredoxin [cytosol] + NAD+ [cytosol] ⇌ Oxidized ferredoxin [cytosol] + H+ [extracellular space] + NADH [cytosol]

Genes: ERR2221213.contigs.RAST.CDS.1325, ERR2221213.contigs.RAST.CDS.452, ERR2221213.contigs.RAST.CDS.3628, ERR2221213.contigs.RAST.CDS.2471, ERR2221213.contigs.RAST.CDS.2625, ERR2221213.contigs.RAST.CDS.2204, ERR2221213.contigs.RAST.CDS.1321, ERR2221213.contigs.RAST.CDS.238, ERR2221213.contigs.RAST.CDS.2999, ERR2221213.contigs.RAST.CDS.454, ERR2221213.contigs.RAST.CDS.669, ERR2221213.contigs.RAST.CDS.1626, ERR2221213.contigs.RAST.CDS.1625, ERR2221213.contigs.RAST.CDS.4085, ERR2221213.contigs.RAST.CDS.4084, ERR2221213.contigs.RAST.CDS.679, ERR2221213.contigs.RAST.CDS.2878, ERR2221213.contigs.RAST.CDS.678, ERR2221213.contigs.RAST.CDS.2877, ERR2221213.contigs.RAST.CDS.237, ERR2221213.contigs.RAST.CDS.2244, ERR2221213.contigs.RAST.CDS.681, ERR2221213.contigs.RAST.CDS.3555, ERR2221213.contigs.RAST.CDS.3443

Subsystem: Butanoate metabolism